Pathway: Pentose and glucuronate interconversions - Bidens hawaiensis
KEGG pathway bhw00040
Organism: Bidens hawaiensis (Eukaryotes > Plants > Eudicots > Daisy family)
The steps and any description are KEGG's general ones. This genome's genes are matched to them by orthology.
Only part of this genome's gene assignments is listed here.
Class: Metabolism > Carbohydrate metabolism

Pectin degradation (module M00081, complete in this genome)
Step 1: Pectin => Pectate. Pectin + n H2O <=> n Methanol + Pectate (R02362, EC 3.1.1.11). Catalysed by pectinesterase: 143546280, 143567710, 143568098, 143595359, 143596371, 143604348, 143612402, 143620639, 143628479.
Step 2: Pectate => Digalacturonate. Pectate + H2O <=> Digalacturonate + Pectate (R02360, EC 3.2.1.15). Catalysed by polygalacturonase: 143534262, 143538457, 143541887, 143547591, 143600984, 143612190, 143613798, 143626979.
Step 3: Digalacturonate => D-Galacturonate. Digalacturonate + H2O <=> 2 D-Galacturonate (R07413, EC 3.2.1.67). Catalysed by galacturan 1,4-alpha-galacturonidase: 143616490.

Further reactions
- D-Glucuronate <=> L-Gulonate. L-Gulonate + NADP+ <=> D-Glucuronate + NADPH + H+ (R01481, EC 1.1.1.2). Catalysed by alcohol dehydrogenase (NADP+): 143564508, 143598520, 143600196, 143617055, 143617576.
- Xylitol <=> D-Xylulose. Xylitol + NAD+ <=> D-Xylulose + NADH + H+ (R01896, EC 1.1.1.14). Catalysed by L-iditol 2-dehydrogenase: 143532832.
- Pectate => D-Galacturonate. Pectate + H2O <=> D-Galacturonate + Pectate (R01982, EC 3.2.1.15, 3.2.1.67). Catalysed by polygalacturonase: 143534262, 143538457, 143541887, 143547591, 143600984, 143612190, 143613798, 143626979; galacturan 1,4-alpha-galacturonidase: 143616490.
- Pectate => 4-(4-Deoxy-alpha-D-gluc-4-enuronosyl)-D-galacturonate. Pectate <=> 4-(4-Deoxy-alpha-D-gluc-4-enuronosyl)-D-galacturonate + Pectate (R02361, EC 4.2.2.2). Catalysed by pectate lyase: 143543027, 143554154, 143558184, 143560572, 143560846, 143572674, 143587437, 143596137, 143601993, 143606886, 143607335, 143625943, 143627876, 143630604, 143632841, 143635658.

Modules complete in this genome
- Pectin degradation (M00081)
- UDP-GlcA biosynthesis, myo-inositol => GlcA => UDP-GlcA (M00994)
